# Flagellar assembly - Formosa sp. Hel1_33_131
KEGG pathway for02040
Organism: Formosa sp. Hel1_33_131 (Prokaryotes > Bacteria > Bacteroidota > Formosa)
The steps and any description are KEGG's general ones. This genome's genes are matched to them by orthology.
Class: Cellular Processes > Cell motility

## Genes
FORMB_06410: RNA polymerase sigma factor RpoD [K03086]
FORMB_11120: RNA polymerase sigma-54 factor RpoN [K03092]
